One subsystem of Aliivibrio_sp__A26_bc70__testmultiplegenomes_RAST_fbamodel_SEED_model (TheMEMOLab/SalmonMicrobialGenomeAtlas_SMGA), a genome-scale metabolic model of Aliivibrio sp.: 9 reactions and 8 genes.
The model file names no subsystems; reactions are grouped by the subsystem or pathway that their identifiers have in BiGG, VMH, KEGG or MetaCyc, so a group may be only a fragment of its pathway.

reaction | equation | compartment | EC | gene rule | PMID
5-Dehydro-4-deoxy-D-glucuronate ketol-isomerase | 5-Dehydro-4-deoxy-D-glucuronate <-> 2,5-Diketo-3-deoxy-D-gluconate | cytosol_0 | 5.3.1.17 | Aliivibrio_sp._A26_bc70__testmultiplegenomes.RAST.CDS.2857 | -
2-Dehydro-3-deoxy-D-gluconate:NAD+ 5-oxidoreductase | NAD + 2-keto-3-deoxygluconate <-> NADH + H+ + 2,5-Diketo-3-deoxy-D-gluconate | cytosol_0 | 1.1.1.125, 1.1.1.127 | Aliivibrio_sp._A26_bc70__testmultiplegenomes.RAST.CDS.2862 | -
UTP:alpha-D-glucose-1-phosphate uridylyltransferase | UTP + Glucose-1-phosphate -> PPi + UDP-glucose | cytosol_0 | 2.7.7.9 | Aliivibrio_sp._A26_bc70__testmultiplegenomes.RAST.CDS.467 | -
UDP glucose NAD plus 6 oxidoreductase | H2O + 2 NAD + UDP-glucose <-> 2 NADH + 3 H+ + UDPglucuronate | cytosol_0 | 1.1.1.22 | Aliivibrio_sp._A26_bc70__testmultiplegenomes.RAST.CDS.2697 or Aliivibrio_sp._A26_bc70__testmultiplegenomes.RAST.CDS.2716 | -
D Galacturonate aldose ketose isomerase | D-Galacturonate <-> D-Tagaturonate | cytosol_0 | 5.3.1.12 | Aliivibrio_sp._A26_bc70__testmultiplegenomes.RAST.CDS.3030 | -
D-Galacturonate aldose-ketose-isomerase | galacturonate <-> D-Tagaturonate | cytosol_0 | 5.3.1.12 | Aliivibrio_sp._A26_bc70__testmultiplegenomes.RAST.CDS.3030 | -
D-Mannonate:NAD+ 5-oxidoreductase | NAD + D-Mannonate <-> NADH + H+ + D-Fructuronate | cytosol_0 | 1.1.1.57 | Aliivibrio_sp._A26_bc70__testmultiplegenomes.RAST.CDS.3029 | -
D glucuronate aldose ketose isomerase | Glucuronate <-> D-Fructuronate | cytosol_0 | 5.3.1.12 | Aliivibrio_sp._A26_bc70__testmultiplegenomes.RAST.CDS.3030 | -
D-mannonate hydro-lyase | D-Mannonate -> H2O + 2-keto-3-deoxygluconate | cytosol_0 | 4.2.1.8 | Aliivibrio_sp._A26_bc70__testmultiplegenomes.RAST.CDS.3028 | -

Subsystem: Pentose and glucuronate interconversions